Organism: Mycena sanguinolenta. Proteins placed by automatic annotation (unreviewed entries).

Sub-pathway: L-valine from pyruvate
Step 1 of 4: acetolactate synthase (EC 2.2.1.6). Genes: MSAN_01353600 (A0A8H6YEB0), MSAN_01331300 (A0A8H7D0U3)
  2 pyruvate + H(+) = (2S)-2-acetolactate + CO2 [RHEA:25249]
Step 2 of 4: ketol-acid reductoisomerase (NADP(+)) (EC 1.1.1.86); ketol-acid reductoisomerase [NAD(P)(+)] (EC 1.1.1.383). Genes: MSAN_00399300 (A0A8H7DH15)
  (2R)-2,3-dihydroxy-3-methylbutanoate + NADP(+) = (2S)-2-acetolactate + NADPH + H(+) [RHEA:22068]
  (2R,3R)-2,3-dihydroxy-3-methylpentanoate + NADP(+) = (S)-2-ethyl-2-hydroxy-3-oxobutanoate + NADPH + H(+) [RHEA:13493]
Step 3 of 4: dihydroxy-acid dehydratase (EC 4.2.1.9). Genes: MSAN_00044400 (A0A8H6ZC17), MSAN_01865300 (A0A8H7CQE2)
  (2R)-2,3-dihydroxy-3-methylbutanoate = 3-methyl-2-oxobutanoate + H2O [RHEA:24809]
  (2R,3R)-2,3-dihydroxy-3-methylpentanoate = (S)-3-methyl-2-oxopentanoate + H2O [RHEA:27694]

Pathway: L-valine biosynthesis (amino-acid biosynthesis) in Mycena sanguinolenta.
